Secondary metabolism > terpenoids > carotenoid biosynthesis > carotenes > lycopene beta cyclase (LCY-b)
Helianthus annuus, MapMan bin assignment (PLAZA 5.0)

Identifier: 9.1.6.1.6
Parent bin: Secondary metabolism > terpenoids > carotenoid biosynthesis > carotenes

Genes assigned to this bin (1):
- HanXRQChr09g0260001
